MapMan bin: Amino acid metabolism > degradation > arginine > urease
Species: Lupinus albus
Database: MapMan bin assignment (PLAZA 5.0)
Identifier: 4.2.1.2
Parent bin: Amino acid metabolism > degradation > arginine

Genes assigned to this bin (1):
- Lalb_Chr19g0126761
